Pathway: Lipopolysaccharide biosynthesis - Desulfobacca acetoxidans
KEGG pathway dao00540
Organism: Desulfobacca acetoxidans (Prokaryotes > Bacteria > Thermodesulfobacteriota > Desulfobacca)
Derived from the reference map by orthology, which does not show that the pathway is active here.
Only part of this genome's gene assignments is listed here.
Class: Metabolism > Glycan biosynthesis and metabolism

[KDO2-lipid A biosynthesis, Raetz pathway, LpxL-LpxM type (module M00060, partly present)]
(1) UDP-N-acetyl-alpha-D-glucosamine => UDP-3-O-(3-hydroxytetradecanoyl)-N-acetylglucosamine. (3R)-3-Hydroxytetradecanoyl-[acyl-carrier protein] + UDP-N-acetyl-alpha-D-glucosamine <=> Acyl-carrier protein + UDP-3-O-(3-hydroxytetradecanoyl)-N-acetylglucosamine (R04567, EC 2.3.1.129). Catalysed by UDP-N-acetylglucosamine acyltransferase: Desac_0945, Desac_2715.
(2) UDP-3-O-(3-hydroxytetradecanoyl)-N-acetylglucosamine => UDP-3-O-(3-hydroxytetradecanoyl)-D-glucosamine. UDP-3-O-(3-hydroxytetradecanoyl)-N-acetylglucosamine + H2O <=> UDP-3-O-(3-hydroxytetradecanoyl)-D-glucosamine + Acetate (R04587, EC 3.5.1.108). Catalysed by UDP-3-O-[3-hydroxymyristoyl] N-acetylglucosamine deacetylase: Desac_2046.
(3) UDP-3-O-(3-hydroxytetradecanoyl)-D-glucosamine => UDP-2,3-bis(3-hydroxytetradecanoyl)glucosamine. UDP-3-O-(3-hydroxytetradecanoyl)-D-glucosamine + (3R)-3-Hydroxytetradecanoyl-[acyl-carrier protein] <=> UDP-2,3-bis(3-hydroxytetradecanoyl)glucosamine + Acyl-carrier protein (R04550, EC 2.3.1.191). Catalysed by UDP-3-O-[3-hydroxymyristoyl] glucosamine N-acyltransferase: Desac_2717.
(4) UDP-2,3-bis(3-hydroxytetradecanoyl)glucosamine => Lipid X. UDP-2,3-bis(3-hydroxytetradecanoyl)glucosamine + H2O <=> UMP + Lipid X (R04549, EC 3.6.1.54). Catalysed by UDP-2,3-diacylglucosamine hydrolase: Desac_2714.
(5) UDP-2,3-bis(3-hydroxytetradecanoyl)glucosamine + Lipid X => Lipid A disaccharide. UDP-2,3-bis(3-hydroxytetradecanoyl)glucosamine + Lipid X <=> UDP + Lipid A disaccharide (R04606, EC 2.4.1.182). Catalysed by lipid-A-disaccharide synthase: Desac_1261.
(6) Lipid A disaccharide => 2,3,2'3'-Tetrakis(3-hydroxytetradecanoyl)-D-glucosaminyl-1,6-beta-D-glucosamine 1,4'-bisphosphate. ATP + Lipid A disaccharide <=> ADP + 2,3,2'3'-Tetrakis(3-hydroxytetradecanoyl)-D-glucosaminyl-1,6-beta-D-glucosamine 1,4'-bisphosphate (R04657, EC 2.7.1.130). Catalysed by tetraacyldisaccharide 4'-kinase: Desac_0951.
(7) 2,3,2'3'-Tetrakis(3-hydroxytetradecanoyl)-D-glucosaminyl-1,6-beta-D-glucosamine 1,4'-bisphosphate => 3-Deoxy-D-manno-octulosonyl-lipid IV(A). 2,3,2'3'-Tetrakis(3-hydroxytetradecanoyl)-D-glucosaminyl-1,6-beta-D-glucosamine 1,4'-bisphosphate + CMP-3-deoxy-D-manno-octulosonate <=> 3-Deoxy-D-manno-octulosonyl-lipid IV(A) + CMP (R04658, EC 2.4.99.12). Catalysed by 3-deoxy-D-manno-octulosonic-acid transferase: Desac_1993.
(8) 3-Deoxy-D-manno-octulosonyl-lipid IV(A) => KDO2-lipid IVA. 3-Deoxy-D-manno-octulosonyl-lipid IV(A) + CMP-3-deoxy-D-manno-octulosonate <=> KDO2-lipid IVA + CMP (R05074, EC 2.4.99.13). Catalysed by 3-deoxy-D-manno-octulosonic-acid transferase: Desac_1993.
(9) KDO2-lipid IVA => Lauroyl-KDO2-lipid IV(A). Dodecanoyl-[acyl-carrier protein] + KDO2-lipid IVA <=> Lauroyl-KDO2-lipid IV(A) + Acyl-carrier protein (R05146, EC 2.3.1.241). Catalysed by Kdo2-lipid IVA lauroyltransferase/acyltransferase: Desac_1510, Desac_1950, Desac_1954.
(10) Lauroyl-KDO2-lipid IV(A) => KDO2-lipid A. Reaction R05075.

[Further reactions]
- Octadecanoyl-[acyl-carrier protein] + H. pylori KDO2-lipid IVA <=> Stearoyl-KDO2-lipid IVA + Acyl-carrier protein (R12193, EC 2.3.1.-). Catalysed by Kdo2-lipid IVA lauroyltransferase/acyltransferase: Desac_1510, Desac_1950, Desac_1954.
- 3-Deoxy-D-manno-octulosonyl-lipid IV(A) + CMP-3-deoxy-D-manno-octulosonate <=> Di[3-deoxy-D-manno-octulosonyl]-lipid IV(A) + CMP (R06285, EC 2.4.99.13). Catalysed by 3-deoxy-D-manno-octulosonic-acid transferase: Desac_1993.

[Other genes on the map]
- Desac_0948: lipopolysaccharide heptosyltransferase I [K02841; EC 2.4.99.23]
- Desac_0950: lipopolysaccharide heptosyltransferase II [K02843; EC 2.4.99.24]
- Desac_2043: glycosyl transferase group 1 [K02844; EC 2.4.1.-]
- Desac_1891: lipopolysaccharide heptosyltransferase III [K02849; EC 2.4.99.25]
